Lipid A biosynthesis in Subdoligranulum variabile DSM 15176

Genome GCF_025152575.1 (Clostridia); 2 of 9 orthologous groups present.

- LpxD, UDP-3-O-[3-hydroxymyristoyl] glucosamine N-acyltransferase (COG1044; EC 2.3.1.191): NQ490_RS01390 (WP_007047019.1, 179 aa), NQ490_RS10500 (WP_007045738.1, 301 aa)
- KdsB, CMP-2-keto-3-deoxyoctulosonic acid synthetase (COG1212; EC 2.7.7.38): NQ490_RS03780 (WP_007047519.1, 244 aa)
Not found in this genome: LpxA (COG1043), LpxC (COG0774), LpxB (COG0763), LpxK (COG1663), KdsA (COG2877), KdtA (COG1519), LpxP (COG1560)
